Carbon fixation pathways in prokaryotes - Microbacterium testaceum
KEGG pathway mts00720
Organism: Microbacterium testaceum (Prokaryotes > Bacteria > Actinomycetota > Microbacterium)
Projected from a reference pathway through KEGG orthologs, so not all of it need apply to this organism.
Class: Metabolism > Energy metabolism

[Phosphate acetyltransferase-acetate kinase pathway, acetyl-CoA => acetate (module M00579, complete in this genome)]
(1) Acetyl-CoA <=> Acetyl phosphate. Acetyl-CoA + Orthophosphate <=> CoA + Acetyl phosphate (R00230, EC 2.3.1.8). Catalysed by phosphate acetyltransferase: MTES_2624.
(2) Acetyl phosphate <=> Acetate. ATP + Acetate <=> ADP + Acetyl phosphate (R00315, EC 2.7.2.1). Catalysed by acetate kinase: ackA (MTES_2625).

[Reductive citrate cycle (Arnon-Buchanan cycle) (module M00173, partly present)]
(1) Acetyl-CoA => Pyruvate. Reaction R01196 or R10866. No gene is listed for this step.
(2) Pyruvate => Phosphoenolpyruvate. Reaction R00199 or R00206. No gene is listed for this step.
(3) Phosphoenolpyruvate => Oxaloacetate. Orthophosphate + Oxaloacetate <=> H2O + Phosphoenolpyruvate + CO2 (R00345, EC 4.1.1.31). Catalysed by phosphoenolpyruvate carboxylase: ppc (MTES_2985).
  Alternative to steps 2-3: Pyruvate => Oxaloacetate. ATP + Pyruvate + HCO3- <=> ADP + Orthophosphate + Oxaloacetate (R00344, EC 6.4.1.1). Catalysed by pyruvate carboxylase: pycA (MTES_0123).
(4) Oxaloacetate => (S)-Malate. Reaction R00342. No gene is listed for this step.
(5) (S)-Malate <=> Fumarate. (S)-Malate <=> Fumarate + H2O (R01082, EC 4.2.1.2). Catalysed by fumarate hydratase, class II: fumC (MTES_3013).
(6) Fumarate <=> Succinate. Quinone + Succinate <=> Hydroquinone + Fumarate (R02164, EC 1.3.5.1). Catalysed by succinate dehydrogenase flavoprotein subunit: sdhA (MTES_0626); succinate dehydrogenase iron-sulfur subunit: sdhB (MTES_0627); succinate dehydrogenase cytochrome b subunit: MTES_0624; succinate dehydrogenase membrane anchor subunit: sdhD (MTES_0625).
(7) Succinate => Succinyl-CoA. ATP + Succinate + CoA <=> ADP + Orthophosphate + Succinyl-CoA (R00405, EC 6.2.1.5). Catalysed by succinyl-CoA synthetase alpha subunit: sucD (MTES_0717); succinyl-CoA synthetase beta subunit: sucC (MTES_0718).
(8) Succinyl-CoA => 2-Oxoglutarate. Reaction R01197. No gene is listed for this step.
(9) 2-Oxoglutarate => Isocitrate. Isocitrate + NADP+ <=> 2-Oxoglutarate + CO2 + NADPH + H+ (R00267, EC 1.1.1.42). Catalysed by isocitrate dehydrogenase: MTES_0687.
(10) Isocitrate => cis-Aconitate. Isocitrate <=> cis-Aconitate + H2O (R01900, EC 4.2.1.3). Catalysed by aconitate hydratase: acnA (MTES_3476).
(11) cis-Aconitate => Citrate. Citrate <=> cis-Aconitate + H2O (R01325, EC 4.2.1.3). Catalysed by aconitate hydratase: acnA.
(12) Citrate => (3S)-Citryl-CoA. Reaction R01322. No gene is listed for this step.
(13) (3S)-Citryl-CoA => Oxaloacetate + Acetyl-CoA. Reaction R00354. No gene is listed for this step.

[Further reactions]
  Acetoacetyl-CoA => Acetyl-CoA. 2 Acetyl-CoA <=> CoA + Acetoacetyl-CoA (R00238, EC 2.3.1.9). Catalysed by acetyl-CoA C-acetyltransferase: MTES_1930, yhfS (MTES_1943), MTES_3189.
  10-Formyltetrahydrofolate => 5,10-Methenyltetrahydrofolate. 5,10-Methenyltetrahydrofolate + H2O <=> 10-Formyltetrahydrofolate + H+ (R01655, EC 3.5.4.9). Catalysed by methylenetetrahydrofolate dehydrogenase (NADP+) / methenyltetrahydrofolate cyclohydrolase: MTES_0682.
  5,10-Methenyltetrahydrofolate => 5,10-Methylenetetrahydrofolate. 5,10-Methylenetetrahydrofolate + NADP+ <=> 5,10-Methenyltetrahydrofolate + NADPH (R01220, EC 1.5.1.5). Catalysed by methylenetetrahydrofolate dehydrogenase (NADP+) / methenyltetrahydrofolate cyclohydrolase: MTES_0682.
  Acetate => Acetyl-CoA. ATP + Acetate + CoA <=> AMP + Diphosphate + Acetyl-CoA (R00235, EC 6.2.1.1). Catalysed by acetyl-CoA synthetase: MTES_2362, MTES_2666.

[Modules complete in this genome]
  Phosphate acetyltransferase-acetate kinase pathway, acetyl-CoA => acetate (M00579)
